One subsystem of 357240.5 (emmamglass/ProbioticsAndWomensHealth), a genome-scale metabolic model of Franconibacter helveticus: 24 reactions and 24 genes.
The model file names no subsystems; reactions are grouped by the subsystem or pathway that their identifiers have in BiGG, VMH, KEGG or MetaCyc, so a group may be only a fragment of its pathway.
Gene identifiers with a prefix, such as sjp:SJA_C1, appear to be sequence matches in KEGG and can belong to other species.

1. glutathione-S-transferase, EC 2.5.1.18
   2,3-Epoxyaflatoxin B1 + GSH <-> Aflatoxin B1exo-8,9-epoxide-GSH  (cytosol)
   Genes: sjp:SJA_C1-19860 or cama:F384_12310 or mme:Marme_2978 or paca:ID47_04200 or cmw:AFK63_00905 or thk:CCZ27_17720 or noh:G5V57_32405 or cui:AFK65_06620 or palh:B1H58_06770 or non:NOS3756_01140 or buf:D8682_03960

2. 1,1-Dichloroethylene-Epoxide:Glutathione S-(Chloroepoxyethyl)Transferase [2-(S-Glutathionyl)Acetyl-Chloride-Forming], EC 2.5.1.18
   2,2-Dichlorooxirane + GSH <-> 2-(S-Glutathionyl)acetyl chloride + Cl- + H+  (cytosol)
   Genes: sjp:SJA_C1-19860 or cama:F384_12310 or mme:Marme_2978 or paca:ID47_04200 or cmw:AFK63_00905 or thk:CCZ27_17720 or noh:G5V57_32405 or cui:AFK65_06620 or palh:B1H58_06770 or non:NOS3756_01140 or buf:D8682_03960

3. Trichloroethene:Glutathione S-(1,2-Dichlorovinyl)Transferase, EC 2.5.1.18
   TCE + GSH <-> DCVG + H+ + Cl-  (cytosol)
   Genes: sjp:SJA_C1-19860 or cama:F384_12310 or mme:Marme_2978 or paca:ID47_04200 or cmw:AFK63_00905 or thk:CCZ27_17720 or noh:G5V57_32405 or cui:AFK65_06620 or palh:B1H58_06770 or non:NOS3756_01140 or buf:D8682_03960

4. 2-(S-Glutathionyl)Acetyl-Chloride:Glutathione 2-(S-Glutathionyl)Acetyltransferase, EC 2.5.1.18
   GSH + 2-(S-Glutathionyl)acetyl chloride <-> 2-(S-Glutathionyl)acetyl glutathione + H+ + Cl-  (cytosol)
   Genes: sjp:SJA_C1-19860 or cama:F384_12310 or mme:Marme_2978 or paca:ID47_04200 or cmw:AFK63_00905 or thk:CCZ27_17720 or noh:G5V57_32405 or cui:AFK65_06620 or palh:B1H58_06770 or non:NOS3756_01140 or buf:D8682_03960

5. Chloroacetyl-Chloride:Glutathione S-Chloroacetyltransferase, EC 2.5.1.18
   Chloroacetyl chloride + GSH <-> S-(2-Chloroacetyl)glutathione + H+ + Cl-  (cytosol)
   Genes: sjp:SJA_C1-19860 or cama:F384_12310 or mme:Marme_2978 or paca:ID47_04200 or cmw:AFK63_00905 or thk:CCZ27_17720 or noh:G5V57_32405 or cui:AFK65_06620 or palh:B1H58_06770 or non:NOS3756_01140 or buf:D8682_03960

6. 1-Nitro-5-Hydroxy-6-Glutathionyl-5,6-Dihydronaphthalene Glutathione-Lyase (Epoxide-Forming), EC 2.5.1.18
   1-Nitronaphthalene-5,6-oxide + GSH <-> 1-Nitro-5-hydroxy-6-glutathionyl-5,6-dihydronaphthalene  (cytosol)
   Genes: sjp:SJA_C1-19860 or cama:F384_12310 or mme:Marme_2978 or paca:ID47_04200 or cmw:AFK63_00905 or thk:CCZ27_17720 or noh:G5V57_32405 or cui:AFK65_06620 or palh:B1H58_06770 or non:NOS3756_01140 or buf:D8682_03960

7. 1-Nitro-7-Hydroxy-8-Glutathionyl-7,8-Dihydronaphthalene Glutathione-Lyase (Epoxide-Forming), EC 2.5.1.18
   1-Nitronaphthalene-7,8-oxide + GSH <-> 1-Nitro-7-hydroxy-8-glutathionyl-7,8-dihydronaphthalene  (cytosol)
   Genes: sjp:SJA_C1-19860 or cama:F384_12310 or mme:Marme_2978 or paca:ID47_04200 or cmw:AFK63_00905 or thk:CCZ27_17720 or noh:G5V57_32405 or cui:AFK65_06620 or palh:B1H58_06770 or non:NOS3756_01140 or buf:D8682_03960

8. 2,3-Dihydro-2-S-Glutathionyl-3-Hydroxy Bromobenzene Glutathione-Lyase (Epoxide-Forming), EC 2.5.1.18
   Bromobenzene-2,3-oxide + GSH <-> 2,3-Dihydro-2-S-glutathionyl-3-hydroxy bromobenzene  (cytosol)
   Genes: sjp:SJA_C1-19860 or cama:F384_12310 or mme:Marme_2978 or paca:ID47_04200 or cmw:AFK63_00905 or thk:CCZ27_17720 or noh:G5V57_32405 or cui:AFK65_06620 or palh:B1H58_06770 or non:NOS3756_01140 or buf:D8682_03960

9. 7,8-dihydro-7-hydroxy-8-S-glutathionyl-benzo[a]pyrene hydrolase, EC 2.5.1.18
   Benzo[a]pyrene-cis-7,8-dihydrodiol + GSH <-> 7,8-Dihydro-7-hydroxy-8-S-glutathionyl-benzo[a]pyrene + H2O  (cytosol)
   Genes: sjp:SJA_C1-19860 or cama:F384_12310 or mme:Marme_2978 or paca:ID47_04200 or cmw:AFK63_00905 or thk:CCZ27_17720 or noh:G5V57_32405 or cui:AFK65_06620 or palh:B1H58_06770 or non:NOS3756_01140 or buf:D8682_03960

10. (1S)-Hydroxy-(2S)-Glutathionyl-1,2-Dihydronaphthalene Glutathione-Lyase (Epoxide-Forming), EC 2.5.1.18
   (1S,2R)-Naphthalene epoxide + GSH <-> (1S)-Hydroxy-(2S)-glutathionyl-1,2-dihydronaphthalene  (cytosol)
   Genes: sjp:SJA_C1-19860 or cama:F384_12310 or mme:Marme_2978 or paca:ID47_04200 or cmw:AFK63_00905 or thk:CCZ27_17720 or noh:G5V57_32405 or cui:AFK65_06620 or palh:B1H58_06770 or non:NOS3756_01140 or buf:D8682_03960

11. S-(2,2-Dichloro-1-Hydroxy)Ethyl-Glutathione 2,2-Dichloroacetaldehyde-Lyase (Glutathione-Forming), EC 2.5.1.18
   2,2-Dichloroacetaldehyde + GSH <-> S-(2,2-Dichloro-1-hydroxy)ethyl glutathione  (cytosol)
   Genes: sjp:SJA_C1-19860 or cama:F384_12310 or mme:Marme_2978 or paca:ID47_04200 or cmw:AFK63_00905 or thk:CCZ27_17720 or noh:G5V57_32405 or cui:AFK65_06620 or palh:B1H58_06770 or non:NOS3756_01140 or buf:D8682_03960

12. 4,5-Dihydro-4-Hydroxy-5-S-Glutathionyl-Benzo[A]Pyrene Glutathione-Lyase (Epoxide-Forming), EC 2.5.1.18
   Benzo[a]pyrene-4,5-oxide + GSH <-> 4,5-Dihydro-4-hydroxy-5-S-glutathionyl-benzo[a]pyrene  (cytosol)
   Genes: sjp:SJA_C1-19860 or cama:F384_12310 or mme:Marme_2978 or paca:ID47_04200 or cmw:AFK63_00905 or thk:CCZ27_17720 or noh:G5V57_32405 or cui:AFK65_06620 or palh:B1H58_06770 or non:NOS3756_01140 or buf:D8682_03960

13. 2-Bromoacetaldehyde:Glutathione S-(Formylmethyl)Transferase, EC 2.5.1.18
   2-Bromoacetaldehyde + GSH <-> HBr + S-(Formylmethyl)glutathione + H+  (cytosol)
   Genes: sjp:SJA_C1-19860 or cama:F384_12310 or mme:Marme_2978 or paca:ID47_04200 or cmw:AFK63_00905 or thk:CCZ27_17720 or noh:G5V57_32405 or cui:AFK65_06620 or palh:B1H58_06770 or non:NOS3756_01140 or buf:D8682_03960

14. 1,2-Dibromoethane:Glutathione Ethylenetransferase, EC 2.5.1.18
   1,2-Dibromoethane + GSH <-> Glutathione episulfonium ion + H+ + 2 HBr  (cytosol)
   Genes: sjp:SJA_C1-19860 or cama:F384_12310 or mme:Marme_2978 or paca:ID47_04200 or cmw:AFK63_00905 or thk:CCZ27_17720 or noh:G5V57_32405 or cui:AFK65_06620 or palh:B1H58_06770 or non:NOS3756_01140 or buf:D8682_03960

15. (1R)-Glutathionyl-(2R)-Hydroxy-1,2-Dihydronaphthalene Glutathione-Lyase (Epoxide-Forming), EC 2.5.1.18
   GSH + (1S,2R)-Naphthalene epoxide <-> (1R)-Glutathionyl-(2R)-hydroxy-1,2-dihydronaphthalene  (cytosol)
   Genes: sjp:SJA_C1-19860 or cama:F384_12310 or mme:Marme_2978 or paca:ID47_04200 or cmw:AFK63_00905 or thk:CCZ27_17720 or noh:G5V57_32405 or cui:AFK65_06620 or palh:B1H58_06770 or non:NOS3756_01140 or buf:D8682_03960

16. 3,4-Dihydro-3-Hydroxy-4-S-Glutathionyl Bromobenzene Glutathione-Lyase (Epoxide-Forming), EC 2.5.1.18
   Bromobenzene-3,4-oxide + GSH <-> 3,4-Dihydro-3-hydroxy-4-S-glutathionyl bromobenzene  (cytosol)
   Genes: sjp:SJA_C1-19860 or cama:F384_12310 or mme:Marme_2978 or paca:ID47_04200 or cmw:AFK63_00905 or thk:CCZ27_17720 or noh:G5V57_32405 or cui:AFK65_06620 or palh:B1H58_06770 or non:NOS3756_01140 or buf:D8682_03960

17. 1-Nitro-5-Glutathionyl-6-Hydroxy-5,6-Dihydronaphthalene Glutathione-Lyase (Epoxide-Forming), EC 2.5.1.18
   GSH + 1-Nitronaphthalene-5,6-oxide <-> 1-Nitro-5-glutathionyl-6-hydroxy-5,6-dihydronaphthalene  (cytosol)
   Genes: sjp:SJA_C1-19860 or cama:F384_12310 or mme:Marme_2978 or paca:ID47_04200 or cmw:AFK63_00905 or thk:CCZ27_17720 or noh:G5V57_32405 or cui:AFK65_06620 or palh:B1H58_06770 or non:NOS3756_01140 or buf:D8682_03960

18. (1R)-Hydroxy-(2R)-Glutathionyl-1,2-Dihydronaphthalene Glutathione-Lyase (Epoxide-Forming), EC 2.5.1.18
   (1R,2S)-Naphthalene epoxide + GSH <-> (1R)-Hydroxy-(2R)-glutathionyl-1,2-dihydronaphthalene  (cytosol)
   Genes: sjp:SJA_C1-19860 or cama:F384_12310 or mme:Marme_2978 or paca:ID47_04200 or cmw:AFK63_00905 or thk:CCZ27_17720 or noh:G5V57_32405 or cui:AFK65_06620 or palh:B1H58_06770 or non:NOS3756_01140 or buf:D8682_03960

19. 1-Nitro-7-Glutathionyl-8-Hydroxy-7,8-Dihydronaphthalene Glutathione-Lyase (Epoxide-Forming), EC 2.5.1.18
   GSH + 1-Nitronaphthalene-7,8-oxide <-> 1-Nitro-7-glutathionyl-8-hydroxy-7,8-dihydronaphthalene  (cytosol)
   Genes: sjp:SJA_C1-19860 or cama:F384_12310 or mme:Marme_2978 or paca:ID47_04200 or cmw:AFK63_00905 or thk:CCZ27_17720 or noh:G5V57_32405 or cui:AFK65_06620 or palh:B1H58_06770 or non:NOS3756_01140 or buf:D8682_03960

20. Trichloroethanol:NAD+ oxidoreductase, EC 1.1.1.1
   Chloral hydrate + NADH + H+ <-> Trichloroethanol + H2O + NAD  (cytosol)
   Genes: ahn:NCTC12129_02760 or ngl:RG1141_CH03510 or hya:HY04AAS1_1631 or nco:AAW31_04245 or cnt:JT31_16575 or dsy:DSY3044 or tmo:TMO_b0416 or eclx:LI66_22400 or spav:Spa2297_33335 or reh:H16_B1699 or trb:HB776_05105 or carg:RSJ17_17045

21. R09415
   6-[2,3-Dihydroxy-1-(hydroxymethyl)propyl]-1,2-dihydro-7-hydroxy-9-methoxy-cyclopenta[c][1]benzopyran-3,4-dione -> 2 H+ + alpha-(1,2-Dihydroxyethyl)-1,2,3,4-tetrahydro-7-hydroxy-9-methoxy-3,4-dioxocyclopenta[c][1]benzopyran-6-acetaldehyde  (cytosol)
   Genes: mbj:KQ51_00727

22. R09413
   alpha-(1,2-Dihydroxyethyl)-1,2,3,4-tetrahydro-7-hydroxy-9-methoxy-3,4-dioxocyclopenta[c][1]benzopyran-6-acetaldehyde -> 2 H+ + Aflatoxin B1 dialdehyde  (cytosol)
   Genes: mbj:KQ51_00727

23. R09414
   6-[2,3-Dihydroxy-1-(hydroxymethyl)propyl]-1,2-dihydro-7-hydroxy-9-methoxy-cyclopenta[c][1]benzopyran-3,4-dione -> 2 H+ + 1,2,3,4-Tetrahydro-alpha,7-dihydroxy-beta-(hydroxymethyl)-9-methoxy-3,4-dioxocyclopenta[c][1]benzopyran-6-propanal  (cytosol)
   Genes: mbj:KQ51_00727

24. R09412
   1,2,3,4-Tetrahydro-alpha,7-dihydroxy-beta-(hydroxymethyl)-9-methoxy-3,4-dioxocyclopenta[c][1]benzopyran-6-propanal -> Aflatoxin B1 dialdehyde + 2 H+  (cytosol)
   Genes: mbj:KQ51_00727

Genes: sjp:SJA_C1-19860, cama:F384_12310, mme:Marme_2978, paca:ID47_04200, cmw:AFK63_00905, thk:CCZ27_17720, noh:G5V57_32405, cui:AFK65_06620, palh:B1H58_06770, non:NOS3756_01140, buf:D8682_03960, ahn:NCTC12129_02760, ngl:RG1141_CH03510, hya:HY04AAS1_1631, nco:AAW31_04245, cnt:JT31_16575, dsy:DSY3044, tmo:TMO_b0416, eclx:LI66_22400, spav:Spa2297_33335, reh:H16_B1699, trb:HB776_05105, carg:RSJ17_17045, mbj:KQ51_00727

Subsystem: Metabolism of xenobiotics by cytochrome P450